Spermidine biosynthesis in Flavobacterium salmonis

Class: Amine and polyamine biosynthesis. Proteins placed by automatic annotation (unreviewed entries).

Sub-pathway: spermidine from putrescine
Step 1 of 1: spermidine synthase (EC 2.5.1.16). Genes: speE (FLAT13_00742, A0A6V6YQG9)
  S-adenosyl 3-(methylsulfanyl)propylamine + putrescine = S-methyl-5'-thioadenosine + spermidine + H(+) [RHEA:12721]
